Xylan biosynthesis

Organism: Camelina sativa
Source: Plant Reactome R-CST-5654909; GO: xylan biosynthetic process (GO:0045492)

Inferred computationally, by protein orthology, from the curated rice pathway; names of forms and residue numbers follow that pathway's proteins.

Part of: Carbohydrate metabolism

Steps (the source gives no order; links and order are inferred where one step's product is used by another):

Step 1: (1->4)-beta-D-xylan [Golgi lumen]->(1->4)-beta-D-xylan (n+1) [Golgi lumen]
Inputs: (1->4)-beta-D-xylan + UDP-Xyl
Outputs: (1->4)-beta-D-xylan (n+1) + UDP
Compartment: Golgi lumen
Catalyst: glycotransferase family GT43, 1,4-beta-D-xylan synthase activity (EC 2.4.2.24)
Where:
  UDP-Xyl = UDP-alpha-D-xylose(2-)
  (1->4)-beta-D-xylan (n+1) = (1->4)-beta-D-xylan
  glycotransferase family GT43 = any of Homologues of Glycosyltranferase family GT43 OsGT43H (LOC_Os04 g01280), Homologues of glycosyltransferase family GT43 OsGT43A (LOC_Os05 g03174)
  Homologues of Glycosyltranferase family GT43 OsGT43H (LOC_Os04 g01280) = any of LOC104757088, LOC104776812, LOC104741366
  Homologues of glycosyltransferase family GT43 OsGT43A (LOC_Os05 g03174) = any of LOC104792493, LOC104785806
Followed by: step 2

Step 2: (1->4)-beta-D-xylan (n+1) [Golgi lumen]->glucuronoxylan [Golgi lumen]
Inputs: (1->4)-beta-D-xylan (n+1) + UDP-GlcA
Outputs: glucuronoxylan + UDP
Compartment: Golgi lumen
Catalyst: Homologues of GUX2 like (LOC_Os03g08600), glucuronoxylan glucuronosyltransferase activity
Where:
  UDP-GlcA = UDP-alpha-D-glucuronate(3-)
  Homologues of GUX2 like (LOC_Os03g08600) = any of LOC104721487, LOC104729927, LOC104716828

Genes (8): LOC104716828, LOC104721487, LOC104729927, LOC104741366, LOC104757088, LOC104776812, LOC104785806, LOC104792493